# Phosphatidylinositol signaling system - Orcinus orca (killer whale)
KEGG pathway oor04070
Organism: Orcinus orca (killer whale) (Eukaryotes > Animals > Mammals > Artiodactyla)
The steps and any description are KEGG's general ones. This genome's genes are matched to them by orthology.
Class: Environmental Information Processing > Signal transduction

[Reactions]
- 1D-myo-Inositol 3-phosphate => myo-Inositol. 1D-myo-Inositol 3-phosphate + H2O <=> myo-Inositol + Orthophosphate (R01187, EC 3.1.3.25). Catalysed by myo-inositol-1(or 4)-monophosphatase: IMPA1 (101271866), IMPA2 (101277209), 101286627.
- myo-Inositol + CDP-diacylglycerol => 1-Phosphatidyl-D-myo-inositol. CDP-diacylglycerol + myo-Inositol <=> CMP + 1-Phosphatidyl-D-myo-inositol (R01802, EC 2.7.8.11). Catalysed by CDP-diacylglycerol--inositol 3-phosphatidyltransferase: CDIPT (101274420), 101279929.
- 1-Phosphatidyl-D-myo-inositol => 1,2-Diacyl-sn-glycerol + Inositol 1-phosphate. 1-Phosphatidyl-D-myo-inositol + H2O <=> Inositol 1-phosphate + 1,2-Diacyl-sn-glycerol (R03332, EC 3.1.4.11). Catalysed by phosphatidylinositol phospholipase C, gamma-1: PLCG1 (101281412); phosphatidylinositol phospholipase C, delta: PLCD3 (101271088), PLCD1 (101279487), PLCD4 (101282608); phosphatidylinositol phospholipase C, beta: PLCB1 (101270548), PLCB4 (101270961), PLCB3 (101274558), PLCB2 (101281417); phosphatidylinositol phospholipase C, gamma-2: PLCG2 (101285216); phosphatidylinositol phospholipase C, epsilon: PLCE1 (101280643); phosphatidylinositol phospholipase C, zeta: PLCZ1 (101270450).
- Inositol 1-phosphate => myo-Inositol. Inositol 1-phosphate + H2O <=> myo-Inositol + Orthophosphate (R01185, EC 3.1.3.25). Catalysed by myo-inositol-1(or 4)-monophosphatase: IMPA1, IMPA2, 101286627.
- 1,2-Diacyl-sn-glycerol => Phosphatidate. ATP + 1,2-Diacyl-sn-glycerol <=> ADP + Phosphatidate (R02240, EC 2.7.1.107). Catalysed by diacylglycerol kinase (ATP): DGKQ (101269279), DGKA (101269394), DGKB (101270091), DGKE (101273624), DGKD (101278269), DGKK (101278272), DGKG (101281765), DGKI (101284087), DGKH (101284254), DGKZ (101285234).
- Phosphatidate => CDP-diacylglycerol. CTP + Phosphatidate <=> Diphosphate + CDP-diacylglycerol (R01799, EC 2.7.7.41). Catalysed by phosphatidate cytidylyltransferase: CDS1 (101279450), CDS2 (101288240).
- 1-Phosphatidyl-D-myo-inositol => 1-Phosphatidyl-1D-myo-inositol 4-phosphate. ATP + 1-Phosphatidyl-D-myo-inositol <=> ADP + 1-Phosphatidyl-1D-myo-inositol 4-phosphate (R03361, EC 2.7.1.67). Catalysed by phosphatidylinositol 4-kinase A: PI4KA (101271039); phosphatidylinositol 4-kinase type 2: PI4K2B (101271490), PI4K2A (101272431); phosphatidylinositol 4-kinase B: PI4KB (101277410).
- 1-Phosphatidyl-1D-myo-inositol 4-phosphate => 1-Phosphatidyl-D-myo-inositol 4,5-bisphosphate. ATP + 1-Phosphatidyl-1D-myo-inositol 4-phosphate <=> ADP + 1-Phosphatidyl-D-myo-inositol 4,5-bisphosphate (R03469, EC 2.7.1.68). Catalysed by 1-phosphatidylinositol-4-phosphate 5-kinase: PIP5K1C (101275063), PIP5K1A (101276737), PIP5K1B (101279069).
- 1-Phosphatidyl-D-myo-inositol 4,5-bisphosphate => D-myo-Inositol 1,4,5-trisphosphate + 1,2-Diacyl-sn-glycerol. 1-Phosphatidyl-D-myo-inositol 4,5-bisphosphate + H2O <=> D-myo-Inositol 1,4,5-trisphosphate + 1,2-Diacyl-sn-glycerol (R03435, EC 3.1.4.11). Catalysed by phosphatidylinositol phospholipase C, gamma-1: PLCG1; phosphatidylinositol phospholipase C, delta: PLCD3, PLCD1, PLCD4; phosphatidylinositol phospholipase C, beta: PLCB1, PLCB4, PLCB3, PLCB2; phosphatidylinositol phospholipase C, gamma-2: PLCG2; phosphatidylinositol phospholipase C, epsilon: PLCE1; phosphatidylinositol phospholipase C, zeta: PLCZ1.
- D-myo-Inositol 1,4,5-trisphosphate => 1D-myo-Inositol 1,4-bisphosphate. D-myo-Inositol 1,4,5-trisphosphate + H2O <=> 1D-myo-Inositol 1,4-bisphosphate + Orthophosphate (R03394, EC 3.1.3.56). Catalysed by inositol polyphosphate 5-phosphatase INPP5A: INPP5A (101278141).
- 1D-myo-Inositol 1,4-bisphosphate => myo-Inositol 4-phosphate. 1D-myo-Inositol 1,3,4-trisphosphate + H2O <=> D-myo-Inositol 3,4-bisphosphate + Orthophosphate (R03427, EC 3.1.3.57). Catalysed by inositol polyphosphate 1-phosphatase: INPP1 (101271125).
- myo-Inositol 4-phosphate => myo-Inositol. myo-Inositol 4-phosphate + H2O <=> myo-Inositol + Orthophosphate (R01186, EC 3.1.3.25). Catalysed by myo-inositol-1(or 4)-monophosphatase: IMPA1, IMPA2, 101286627.
- D-myo-Inositol 1,4,5-trisphosphate => 1D-myo-Inositol 1,3,4,5-tetrakisphosphate. ATP + D-myo-Inositol 1,4,5-trisphosphate <=> ADP + 1D-myo-Inositol 1,3,4,5-tetrakisphosphate (R03433, EC 2.7.1.127). Catalysed by 1D-myo-inositol-triphosphate 3-kinase: ITPKA (101272867), ITPKB (101284585), ITPKC (101289560).
- 1D-myo-Inositol 1,3,4,5-tetrakisphosphate => 1D-myo-Inositol 1,3,4-trisphosphate. 1D-myo-Inositol 1,3,4,5-tetrakisphosphate + H2O <=> 1D-myo-Inositol 1,3,4-trisphosphate + Orthophosphate (R03430, EC 3.1.3.56). Catalysed by inositol polyphosphate 5-phosphatase INPP5A: INPP5A.
- 1D-myo-Inositol 1,3,4-trisphosphate => D-myo-Inositol 3,4-bisphosphate. 1D-myo-Inositol 1,4-bisphosphate + H2O <=> myo-Inositol 4-phosphate + Orthophosphate (R03393, EC 3.1.3.57). Catalysed by inositol polyphosphate 1-phosphatase: INPP1.
- 1D-myo-Inositol 1,3,4-trisphosphate => 1D-myo-Inositol 1,3,4,6-tetrakisphosphate. ATP + 1D-myo-Inositol 1,3,4-trisphosphate <=> ADP + 1D-myo-Inositol 1,3,4,6-tetrakisphosphate (R03429, EC 2.7.1.159). Catalysed by inositol-1,3,4-trisphosphate 5/6-kinase / inositol-tetrakisphosphate 1-kinase: ITPK1 (101270326).
- 1D-myo-Inositol 1,3,4,6-tetrakisphosphate => 1D-myo-Inositol 1,3,4,5,6-pentakisphosphate. ATP + 1D-myo-Inositol 1,3,4,6-tetrakisphosphate <=> ADP + 1D-myo-Inositol 1,3,4,5,6-pentakisphosphate (R03478, EC 2.7.1.140). Catalysed by inositol-polyphosphate multikinase: IPMK (101280269).
- 1D-myo-Inositol 1,3,4,5,6-pentakisphosphate => Phytic acid. Phytic acid + ADP <=> 1D-myo-Inositol 1,3,4,5,6-pentakisphosphate + ATP (R05202, EC 2.7.1.158). Catalysed by inositol-pentakisphosphate 2-kinase: IPPK (101286512).
- Phytic acid => 1-Diphosinositol pentakisphosphate. ATP + Phytic acid <=> ADP + 1-Diphosinositol pentakisphosphate (R05799, EC 2.7.4.24). Catalysed by inositol-hexakisphosphate/diphosphoinositol-pentakisphosphate 1-kinase: PPIP5K2 (101275379), PPIP5K1 (101284000).
- 1-Diphosinositol pentakisphosphate => 1D-myo-Inositol 1,5-bis(diphosphate) 2,3,4,6-tetrakisphosphate. ATP + 1-Diphosinositol pentakisphosphate <=> ADP + 1D-myo-Inositol 1,5-bis(diphosphate) 2,3,4,6-tetrakisphosphate (R10548, EC 2.7.4.21). Catalysed by inositol-hexakisphosphate 5-kinase: IP6K1 (101277482), IP6K3 (101280388), IP6K2 (101287700).
- Phytic acid => 5-PP-InsP5. ATP + Phytic acid <=> ADP + 5-PP-InsP5 (R09087, EC 2.7.4.21). Catalysed by inositol-hexakisphosphate 5-kinase: IP6K1, IP6K3, IP6K2.
- 5-PP-InsP5 => 1D-myo-Inositol 1,5-bis(diphosphate) 2,3,4,6-tetrakisphosphate. ATP + 5-PP-InsP5 <=> ADP + 1D-myo-Inositol 1,5-bis(diphosphate) 2,3,4,6-tetrakisphosphate (R08964, EC 2.7.4.24). Catalysed by inositol-hexakisphosphate/diphosphoinositol-pentakisphosphate 1-kinase: PPIP5K2, PPIP5K1.
- 1D-myo-Inositol 1,3,4-trisphosphate => D-myo-Inositol 1,3-bisphosphate. 1D-myo-Inositol 1,3,4-trisphosphate + H2O <=> D-myo-Inositol 1,3-bisphosphate + Orthophosphate (R10950, EC 3.1.3.66). Catalysed by inositol polyphosphate-4-phosphatase: INPP4A (101285539), INPP4B (101286407).
- D-myo-Inositol 1,3-bisphosphate => Inositol 1-phosphate. D-myo-Inositol 1,3-bisphosphate + H2O <=> Inositol 1-phosphate + Orthophosphate (R03330, EC 3.1.3.64). Catalysed by myotubularin: MTM1 (101279268).
- 1D-myo-Inositol 1,3,4,5-tetrakisphosphate => 1D-myo-Inositol 1,3,4,5,6-pentakisphosphate. ATP + 1D-myo-Inositol 1,3,4,5-tetrakisphosphate <=> ADP + 1D-myo-Inositol 1,3,4,5,6-pentakisphosphate (R10953, EC 2.7.1.151). Catalysed by inositol-polyphosphate multikinase: IPMK.
- D-myo-Inositol 1,4,5-trisphosphate => 1D-myo-Inositol 1,4,5,6-tetrakisphosphate. ATP + D-myo-Inositol 1,4,5-trisphosphate <=> ADP + 1D-myo-Inositol 1,4,5,6-tetrakisphosphate (R05800, EC 2.7.1.151). Catalysed by inositol-polyphosphate multikinase: IPMK.
- 1D-myo-Inositol 1,4,5,6-tetrakisphosphate => 1D-myo-Inositol 1,3,4,5,6-pentakisphosphate. ATP + 1D-myo-Inositol 1,4,5,6-tetrakisphosphate <=> ADP + 1D-myo-Inositol 1,3,4,5,6-pentakisphosphate (R05801, EC 2.7.1.151). Catalysed by inositol-polyphosphate multikinase: IPMK.
- 1-Phosphatidyl-D-myo-inositol 4,5-bisphosphate => 1-Phosphatidyl-1D-myo-inositol 4-phosphate. 1-Phosphatidyl-D-myo-inositol 4,5-bisphosphate + H2O <=> 1-Phosphatidyl-1D-myo-inositol 4-phosphate + Orthophosphate (R04404, EC 3.1.3.36). Catalysed by inositol polyphosphate 5-phosphatase INPP5B/F: INPP5B (101270852), OCRL (101279498), 101284777; inositol polyphosphate 5-phosphatase INPP5E: INPP5E (101279115); synaptojanin: SYNJ2 (101272813), SYNJ1 (101281706).
- 1-Phosphatidyl-1D-myo-inositol 4-phosphate => 1-Phosphatidyl-1D-myo-inositol 3,4-bisphosphate. ATP + 1-Phosphatidyl-1D-myo-inositol 4-phosphate <=> ADP + 1-Phosphatidyl-1D-myo-inositol 3,4-bisphosphate (R05795, EC 2.7.1.154). Catalysed by phosphatidylinositol-4-phosphate 3-kinase: PIK3C2A (101270509), PIK3C2G (101270703), PIK3C2B (101282610); phosphoinositide-3-kinase regulatory subunit alpha/beta/delta: PIK3R3 (101277568), PIK3R2 (101281352), PIK3R1 (101285437).
- 1-Phosphatidyl-1D-myo-inositol 3,4-bisphosphate => 1-Phosphatidyl-1D-myo-inositol 3-phosphate. D-myo-Inositol 3,4-bisphosphate + H2O <=> 1D-myo-Inositol 3-phosphate + Orthophosphate (R04372, EC 3.1.3.66). Catalysed by inositol polyphosphate-4-phosphatase: INPP4A, INPP4B.
- 1-Phosphatidyl-1D-myo-inositol 3-phosphate => 1-Phosphatidyl-D-myo-inositol. 1-Phosphatidyl-1D-myo-inositol 3-phosphate + H2O <=> 1-Phosphatidyl-D-myo-inositol + Orthophosphate (R03363, EC 3.1.3.64, 3.1.3.67). Catalysed by myotubularin: MTM1; phosphatidylinositol-3,4,5-trisphosphate 3-phosphatase and dual-specificity protein phosphatase PTEN: PTEN (101289838).
- 1-Phosphatidyl-D-myo-inositol => 1-Phosphatidyl-1D-myo-inositol 3-phosphate. ATP + 1-Phosphatidyl-D-myo-inositol <=> ADP + 1-Phosphatidyl-1D-myo-inositol 3-phosphate (R03362, EC 2.7.1.137, 2.7.1.154). Catalysed by phosphatidylinositol 3-kinase: PIK3C3 (101273072); phosphatidylinositol-4-phosphate 3-kinase: PIK3C2A, PIK3C2G, PIK3C2B; phosphoinositide-3-kinase regulatory subunit alpha/beta/delta: PIK3R3, PIK3R2, PIK3R1.
- 1-Phosphatidyl-1D-myo-inositol 3-phosphate => 1-Phosphatidyl-1D-myo-inositol 3,5-bisphosphate. ATP + 1-Phosphatidyl-1D-myo-inositol 3-phosphate <=> ADP + 1-Phosphatidyl-1D-myo-inositol 3,5-bisphosphate (R05802, EC 2.7.1.150). Catalysed by 1-phosphatidylinositol-3-phosphate 5-kinase: PIKFYVE (101283366).
- 1-Phosphatidyl-1D-myo-inositol 3,5-bisphosphate => 1-Phosphatidyl-1D-myo-inositol 5-phosphate. 1-Phosphatidyl-1D-myo-inositol 3,5-bisphosphate + H2O <=> 1-Phosphatidyl-1D-myo-inositol 5-phosphate + Orthophosphate (R10928, EC 3.1.3.95). Catalysed by myotubularin: MTM1; myotubularin-related protein 1/2: MTMR2 (101271655), MTMR1 (101274312); myotubularin-related protein 3/4: MTMR3 (101281294), MTMR4 (101288574); myotubularin-related protein 6/7/8: MTMR7 (101274443), MTMR6 (101283028), 101284902; myotubularin-related protein 14: MTMR14 (101287733).
- 1-Phosphatidyl-1D-myo-inositol 5-phosphate => 1-Phosphatidyl-D-myo-inositol 4,5-bisphosphate. ATP + 1-Phosphatidyl-1D-myo-inositol 5-phosphate <=> ADP + 1-Phosphatidyl-D-myo-inositol 4,5-bisphosphate (R05803, EC 2.7.1.149). Catalysed by 1-phosphatidylinositol-5-phosphate 4-kinase: PIP4K2A (101271301), PIP4K2B (101277147), PIP4K2C (101279734).
- 1-Phosphatidyl-D-myo-inositol 4,5-bisphosphate => Phosphatidylinositol-3,4,5-trisphosphate. ATP + 1-Phosphatidyl-D-myo-inositol 4,5-bisphosphate <=> ADP + Phosphatidylinositol-3,4,5-trisphosphate (R04545, EC 2.7.1.153). Catalysed by phosphatidylinositol-4,5-bisphosphate 3-kinase catalytic subunit alpha/beta/delta: PIK3CA (101278075), PIK3CD (101278974), PIK3CB (101283011); phosphoinositide-3-kinase regulatory subunit alpha/beta/delta: PIK3R3, PIK3R2, PIK3R1.
- Phosphatidylinositol-3,4,5-trisphosphate => 1-Phosphatidyl-D-myo-inositol 4,5-bisphosphate. Phosphatidylinositol-3,4,5-trisphosphate + H2O <=> 1-Phosphatidyl-D-myo-inositol 4,5-bisphosphate + Orthophosphate (R04513, EC 3.1.3.67). Catalysed by phosphatidylinositol-3,4,5-trisphosphate 3-phosphatase and dual-specificity protein phosphatase PTEN: PTEN.
- 1-Phosphatidyl-D-myo-inositol 4,5-bisphosphate => 1-Phosphatidyl-1D-myo-inositol 5-phosphate. 1-Phosphatidyl-D-myo-inositol 4,5-bisphosphate + H2O <=> 1-Phosphatidyl-1D-myo-inositol 5-phosphate + Orthophosphate (R08981, EC 3.1.3.78). Catalysed by phosphatidylinositol-4,5-bisphosphate 4-phosphatase: PIP4P2 (101273070), PIP4P1 (101273871).
- Phosphatidylinositol-3,4,5-trisphosphate => 1-Phosphatidyl-1D-myo-inositol 3,4-bisphosphate. Phosphatidylinositol-3,4,5-trisphosphate + H2O <=> 1-Phosphatidyl-1D-myo-inositol 3,4-bisphosphate + Orthophosphate (R09827, EC 3.1.3.36, 3.1.3.86). Catalysed by inositol polyphosphate 5-phosphatase INPP5B/F: INPP5B, OCRL, 101284777; phosphatidylinositol-3,4,5-trisphosphate 5-phosphatase 1: INPP5D (101279600); phosphatidylinositol-3,4,5-trisphosphate 5-phosphatase 2: INPPL1 (101269414); inositol polyphosphate 5-phosphatase INPP5E: INPP5E; synaptojanin: SYNJ2, SYNJ1.
- 1-Phosphatidyl-1D-myo-inositol 3,4-bisphosphate => 1-Phosphatidyl-1D-myo-inositol 4-phosphate. 1-Phosphatidyl-1D-myo-inositol 3,4-bisphosphate + H2O <=> 1-Phosphatidyl-1D-myo-inositol 4-phosphate + Orthophosphate (R06875, EC 3.1.3.64). Catalysed by myotubularin: MTM1.
- 1-Phosphatidyl-1D-myo-inositol 4-phosphate => 1,2-Diacyl-sn-glycerol + 1D-myo-Inositol 1,4-bisphosphate. 1-Phosphatidyl-1D-myo-inositol 4-phosphate + H2O <=> 1D-myo-Inositol 1,4-bisphosphate + 1,2-Diacyl-sn-glycerol (R10952, EC 3.1.4.11). Catalysed by phosphatidylinositol phospholipase C, gamma-1: PLCG1; phosphatidylinositol phospholipase C, delta: PLCD3, PLCD1, PLCD4; phosphatidylinositol phospholipase C, beta: PLCB1, PLCB4, PLCB3, PLCB2; phosphatidylinositol phospholipase C, gamma-2: PLCG2; phosphatidylinositol phospholipase C, epsilon: PLCE1; phosphatidylinositol phospholipase C, zeta: PLCZ1.
- 1-Phosphatidyl-1D-myo-inositol 4-phosphate => 1-Phosphatidyl-D-myo-inositol. 1-Phosphatidyl-1D-myo-inositol 4-phosphate + H2O <=> 1-Phosphatidyl-D-myo-inositol + Orthophosphate (R11680, EC 3.1.3.-). Catalysed by phosphatidylinositol 4-phosphatase: SACM1L (101271726); phosphatidylinositol 4-phosphatase: INPP5F (101274003).
- 1-Phosphatidyl-D-myo-inositol => 1-Phosphatidyl-1D-myo-inositol 5-phosphate. ATP + 1-Phosphatidyl-D-myo-inositol <=> ADP + 1-Phosphatidyl-1D-myo-inositol 5-phosphate (R10951, EC 2.7.1.150). Catalysed by 1-phosphatidylinositol-3-phosphate 5-kinase: PIKFYVE.

[Other genes on the map]
- CALM2 (101273078): calmodulin-2 [K02183]
- CALML6 (101278649): calmodulin-like protein 6 [K02183]
- CALM3 (101279979): calmodulin-3 [K02183]
- 101282017: calmodulin-alpha-like isoform X1 [K02183]
- 101284096: calmodulin-1-like [K02183]
- CALM1 (101285814): calmodulin-1 [K02183]
- 105748632: LOW QUALITY PROTEIN: myosin light chain 1, skeletal muscle isoform-like [K02183]
- 125961823: calmodulin-1-like [K02183]
- 125961824: calmodulin-1-like [K02183]
- 125961825: calmodulin-1-like [K02183]
- 125961826: calmodulin-1-like [K02183]
- 125961827: calmodulin-1-like [K02183]
- 125961828: calmodulin-1-like [K02183]
- PRKCA (101276350): protein kinase C alpha type [K02677; EC 2.7.11.13]
- ITPR1 (101282737): inositol 1,4,5-trisphosphate receptor type 1 isoform X2 [K04958]
- ITPR2 (101281155): inositol 1,4,5-trisphosphate receptor type 2 isoform X1 [K04959]
- ITPR3 (101280894): inositol 1,4,5-trisphosphate receptor type 3 isoform X1 [K04960]
- BPNT2 (101278415): Golgi-resident adenosine 3',5'-bisphosphate 3'-phosphatase isoform X1 [K15759; EC 3.1.3.7]
- PRKCB (101277002): protein kinase C beta type isoform X1 [K19662; EC 2.7.11.13]
- PRKCG (101276418): protein kinase C gamma type isoform X1 [K19663; EC 2.7.11.13]
